Carbapenem biosynthesis - Nonomuraea coxensis
KEGG pathway ncx00332
Organism: Nonomuraea coxensis (Prokaryotes > Bacteria > Actinomycetota > Nonomuraea)
Genes are placed on KEGG's reference pathway by orthology. The organism may not use every step.
Class: Metabolism > Biosynthesis of other secondary metabolites

[Reactions]
L-Glutamate => L-Glutamyl 5-phosphate. ATP + L-Glutamate <=> ADP + L-Glutamyl 5-phosphate (R00239, EC 2.7.2.11). Catalysed by glutamate 5-kinase: proB (Nocox_31930).
L-Glutamyl 5-phosphate => L-Glutamate 5-semialdehyde. L-Glutamate 5-semialdehyde + Orthophosphate + NADP+ <=> L-Glutamyl 5-phosphate + NADPH + H+ (R03313, EC 1.2.1.41). Catalysed by glutamate-5-semialdehyde dehydrogenase: proA (Nocox_31925).
